Sulfur metabolism - Solanum verrucosum
KEGG pathway sver00920
Organism: Solanum verrucosum (Eukaryotes > Plants > Eudicots > Nightshade family)
Projected from a reference pathway through KEGG orthologs, so not all of it need apply to this organism.
Only part of this genome's gene assignments is listed here.
Class: Metabolism > Energy metabolism

Reactions:
Sulfite <=> Hydrogen sulfide. Hydrogen sulfide + 6 Oxidized ferredoxin + 3 H2O <=> Sulfite + 6 Reduced ferredoxin + 6 H+ (R00859, EC 1.8.7.1). Catalysed by sulfite reductase (ferredoxin): 125817997.
L-Serine => O-Acetyl-L-serine. L-Serine + Acetyl-CoA <=> O-Acetyl-L-serine + CoA (R00586, EC 2.3.1.30). Catalysed by serine O-acetyltransferase: 125839915.
Sulfate <=> Adenylyl sulfate. ADP + Sulfate <=> Orthophosphate + Adenylyl sulfate (R00530, EC 2.7.7.5). Catalysed by sulfate adenylyltransferase (ADP) / adenylylsulfatase: 125834666.
Adenylyl sulfate => Sulfate. Adenylyl sulfate + H2O <=> AMP + Sulfate (R00531, EC 3.6.2.1). Catalysed by sulfate adenylyltransferase (ADP) / adenylylsulfatase: 125834666.
3'-Phosphoadenylyl sulfate => Adenylyl sulfate. 3'-Phosphoadenylyl sulfate + H2O <=> Adenylyl sulfate + Orthophosphate (R00508, EC 3.1.3.7). Catalysed by 3'(2'), 5'-bisphosphate nucleotidase / inositol polyphosphate 1-phosphatase: 125819502.
Sulfite => Sulfate. Sulfite + Oxygen + H2O <=> Sulfate + Hydrogen peroxide (R00533, EC 1.8.3.1). Catalysed by sulfite oxidase: 125810882.
Methanethiol => Hydrogen sulfide. Methanethiol + Oxygen + H2O <=> Hydrogen sulfide + Formaldehyde + Hydrogen peroxide (R01851, EC 1.8.3.4). Catalysed by methanethiol oxidase: 125808832.

Modules complete in this genome:
Cysteine biosynthesis, serine => cysteine (M00021)
Assimilatory sulfate reduction, plants, sulfate => H2S (M00987)
